Selenocysteinyl-tRNA(Sec) biosynthesis in Candidatus Kinetoplastidibacterium crithidiae TCC036E

Class: Aminoacyl-tRNA biosynthesis. Proteins placed by automatic annotation (unreviewed entries).

Sub-pathway: L-seryl-tRNA(Sec) from L-serine and tRNA(Sec)
Step 1 of 1: serine--tRNA ligase (EC 6.1.1.11). Genes: serS (CDEE_0822, M1LQC4)
  tRNA(Ser) + L-serine + ATP = L-seryl-tRNA(Ser) + AMP + diphosphate + H(+) [RHEA:12292]
  tRNA(Sec) + L-serine + ATP = L-seryl-tRNA(Sec) + AMP + diphosphate + H(+) [RHEA:42580]
